AGORA2 Haemophilus pittmaniae NCTC13334: Lysine metabolism
Organism: Haemophilus pittmaniae NCTC13334
6 reactions and 5 genes.
Reactions are grouped by the subsystem they have in other AGORA2 strains.

1. L-2-Amino-6-oxopimelate conversion to 2,3,4,5-Tetrahydrodipicolinate (spontaneous) (L2A6ODs)
   L-2-Amino-6-oxopimelate => H2O + H+ + 2,3,4,5-Tetrahydrodipicolinate  (cytoplasm)

2. tetrahydrodipicolinate succinylase (THDPS), EC 2.3.1.117
   H2O + Succinyl-CoA + 2,3,4,5-Tetrahydrodipicolinate => CoA + N-Succinyl-2-L-amino-6-oxoheptanedioate  (cytoplasm)
   Genes: CKV74_RS08405

3. succinyl-diaminopimelate desuccinylase (SDPDS), EC 3.5.1.18
   H2O + N-Succinyl-LL-2,6-diaminoheptanedioate => LL-2,6-Diaminoheptanedioate + Succinate  (cytoplasm)
   Genes: CKV74_RS06375

4. diaminopimelate epimerase (DAPE), EC 5.1.1.7
   LL-2,6-Diaminoheptanedioate <=> meso-2,6-Diaminoheptanedioate  (cytoplasm)
   Genes: CKV74_RS10050

5. diaminopimelate decarboxylase (DAPDC), EC 4.1.1.20
   meso-2,6-Diaminoheptanedioate + H+ => CO2 + L-lysine  (cytoplasm)
   Genes: CKV74_RS04585

6. Lysine 2,3-aminomutase (EC 5.4.3.2) (LYSAM)
   L-lysine <=> (3S)-3,6-Diaminohexanoate  (cytoplasm)
   Genes: CKV74_RS01510

Genes: CKV74_RS04585, CKV74_RS10050, CKV74_RS01510, CKV74_RS06375, CKV74_RS08405